# Bacterial chemotaxis - Comamonas terrigena
KEGG pathway ctez02030
Organism: Comamonas terrigena (Prokaryotes > Bacteria > Betaproteobacteria > Comamonas)
Projected from a reference pathway through KEGG orthologs, so not all of it need apply to this organism.
Only part of this genome's gene assignments is listed here.
Class: Cellular Processes > Cell motility

Chemotaxis is the process by which cells sense chemical gradients in their environment and then move towards more favorable conditions. In chemotaxis, events at the receptors control autophosphorylation of the CheA histidine kinase, and the phosphohistidine is the substrate for the response regulator CheY, which catalyzes the transfer of the phosphoryl group to a conserved aspartate. The resulting CheY-P can interact with the switch mechanism in the motor. This interaction causes a change in behavior, such as in direction or speed of rotation of flagella.

Interactions and regulation (reference wiring, genes placed by orthology)
cheA activates cheY/cheY5 by phosphorylation.
cheY/cheY5 acts indirectly on the complex of fliM + fliG_1/fliG_2.
The complex of fliM + fliG_1/fliG_2 acts indirectly on the complex of motA_1/motA_2 + lafU/motB.
CT3_04540 [cheD] activates cheD_4 group (cheD_4, CT3_18870 [mcp], CT3_20250 [mcp], CT3_28430 [mcp], CT3_40890 [mcp]) and aer_1 group (aer_1, aer-2, aer_2, aer_3, CT3_34380 [aer]).
aer_1 group activates the complex of cheW2/cheW-1/cheW-2 + cheA.
cheD_4 group activates the complex of cheW2/cheW-1/cheW-2 + cheA.
CT3_04520 [cheR] activates and inhibits cheD_4 group and aer_1 group by methylation.
CT3_04120 [cheZ] inhibits cheY/cheY5 by dephosphorylation.

Genes
CT3_04520: chemotaxis protein methyltransferase CheR [K00575; EC 2.1.1.80]
fliG_1 (CT3_02570): flagellar motor switch protein FliG [K02410]
fliG_2 (CT3_04330): flagellar motor switch protein FliG [K02410]
fliM (CT3_04390): flagellar motor switch protein FliM [K02416]
motA_1 (CT3_02670): chemotaxis protein MotA [K02556]
motA_2 (CT3_04150): chemotaxis protein MotA [K02556]
lafU (CT3_02680): chemotaxis protein MotB [K02557]
motB (CT3_04140): chemotaxis protein MotB [K02557]
CT3_18870: methyl-accepting chemotaxis protein [K03406]
CT3_20250: methyl-accepting chemotaxis protein [K03406]
CT3_28430: methyl-accepting chemotaxis protein [K03406]
cheD_4 (CT3_31780): methyl-accepting chemotaxis protein I [K03406]
CT3_40890: hypothetical protein [K03406]
cheA (CT3_04500): two-component system, chemotaxis family, sensor kinase CheA [K03407; EC 2.7.13.3]
cheW2 (CT3_04510): purine-binding chemotaxis protein CheW [K03408]
cheW-1 (CT3_13940): purine-binding chemotaxis protein CheW [K03408]
cheW-2 (CT3_18840): purine-binding chemotaxis protein CheW [K03408]
CT3_04540: chemotaxis protein CheD [K03411; EC 3.5.1.44]
cheY (CT3_04130): two-component system, chemotaxis family, chemotaxis protein CheY [K03413]
cheY5 (CT3_04490): two-component system, chemotaxis family, chemotaxis protein CheY [K03413]
CT3_04120: chemotaxis protein CheZ [K03414]
aer_1 (CT3_09790): aerotaxis receptor [K03776]
aer-2 (CT3_30110): aerotaxis receptor [K03776]
aer_2 (CT3_32770): aerotaxis receptor [K03776]
aer_3 (CT3_34370): aerotaxis receptor [K03776]
CT3_34380: aerotaxis receptor [K03776]
